One subsystem of 2742142.6 (emmamglass/ProbioticsAndWomensHealth), a genome-scale metabolic model of Staphylococcus singaporensis: 4 reactions and 8 genes.
The model file names no subsystems; reactions are grouped by the subsystem or pathway that their identifiers have in BiGG, VMH, KEGG or MetaCyc, so a group may be only a fragment of its pathway.
The model names genes by KEGG entries, such as suh:SAMSHR1132_18950. These are probably homologs, not this organism's own genes.

1. ALAR, EC 5.1.1.1
   L-Alanine <=> D-Alanine  (cytosol)
   Genes: suh:SAMSHR1132_18950 or rrs:RoseRS_2559 or suh:SAMSHR1132_12400

2. D-Alanine:poly(ribitol phosphate) ligase (AMP-forming), EC 6.1.1.13
   D-Alanine + (Ribitol phosphate)n + ATP <=> O-D-Alanyl-poly(ribitol phosphate) + PPi + AMP + H+  (cytosol)
   Genes: suh:SAMSHR1132_07840 or sau:SA0795

3. ALAALAr, EC 6.3.2.4
   ATP + 2 D-Alanine => Ala-Ala + ADP + Phosphate + H+  (cytosol)
   Genes: suh:SAMSHR1132_19070 or emt:CPZ25_010890

4. D-Alanine Aminotransferase, EC 2.6.1.21
   2-Oxoglutarate + D-Alanine <=> D-Glutamate + Pyruvate  (cytosol)
   Genes: suh:SAMSHR1132_16000

Genes: suh:SAMSHR1132_07840, sau:SA0795, suh:SAMSHR1132_19070, emt:CPZ25_010890, suh:SAMSHR1132_16000, suh:SAMSHR1132_18950, rrs:RoseRS_2559, suh:SAMSHR1132_12400

Subsystem: D-Alanine metabolism